EMBL GEMs Hyphomonas oceanitis SCH89: Membrane Lipid Metabolism
Organism: Hyphomonas oceanitis SCH89
55 reactions and 34 genes.
The model file names no subsystems; reactions are grouped by the subsystem or pathway that their identifiers have in BiGG, VMH, KEGG or MetaCyc, so a group may be only a fragment of its pathway.

reaction | equation | compartment | EC | gene rule | PMID
Acetyl-CoA acyltransferase (hexadecanoyl-CoA), (r) | 3-Oxooctadecanoyl-CoA + CoA <-> Acetyl-CoA + Palmitoyl-CoA (n-C16:0CoA) | cytosol | - | WP_035535462.1 or WP_035539607.1 or WP_035541378.1 | -
Acetyl-CoA C-acetyltransferase | 2 Acetyl-CoA <-> Acetoacetyl-CoA + CoA | cytosol | 2.3.1.9 | WP_035534637.1 or WP_035535462.1 or WP_035535652.1 or WP_035539561.1 or WP_035539607.1 or WP_035541378.1 | -
3-hydroxyacyl-CoA dehydrogenase (acetoacetyl-CoA) | Acetoacetyl-CoA + H+ + NADH <-> (S)-3-Hydroxybutanoyl-CoA + NAD+ | cytosol | 1.1.1.35 | WP_035536338.1 | -
3-hydroxyacyl-CoA dehydratase (3-hydroxybutanoyl-CoA) | (S)-3-Hydroxybutanoyl-CoA <-> Crotonoyl-CoA + H2O | cytosol | 4.2.1.55 | WP_034744287.1 or WP_035535362.1 or WP_035536037.1 or WP_035537863.1 or WP_035539265.1 or WP_035539590.1 or WP_084146051.1 | -
Acyl-CoA dehydrogenase (butanoyl-CoA) | Butanoyl-CoA + FAD <-> Crotonoyl-CoA + FADH2 | cytosol | 1.3.99.3 | WP_035535457.1 or WP_035535819.1 or WP_035535899.1 or WP_035537997.1 or WP_035538824.1 | -
3-hydroxyacyl-CoA dehydrogenase (acetoacetyl-CoA) | (S)-3-Hydroxybutanoyl-CoA + NAD+ -> Acetoacetyl-CoA + H+ + NADH | cytosol | 1.1.1.35 | WP_035538067.1 | -
3-ketoacyl-CoA thiolase | Acetoacetyl-CoA + CoA -> 2 Acetyl-CoA | cytosol | 2.3.1.9 | WP_035537987.1 or WP_035541378.1 | -
Acetyl-CoA C-acyltransferase (butanoyl-CoA) (r) | Acetyl-CoA + Butanoyl-CoA <-> 3-Oxohexanoyl-CoA + CoA | cytosol | 2.3.1.9 | WP_035535462.1 or WP_035539607.1 or WP_035541378.1 | -
3-hydroxyacyl-CoA dehydrogenase (3-oxohexanoyl-CoA) | 3-Oxohexanoyl-CoA + H+ + NADH <-> (S)-3-Hydroxyhexanoyl-CoA + NAD+ | cytosol | 1.1.1.35 | WP_035536338.1 | -
3-hydroxyacyl-CoA dehydratase (3-hydroxyhexanoyl-CoA) | (S)-3-Hydroxyhexanoyl-CoA <-> H2O + Trans-Hex-2-enoyl-CoA | cytosol | 4.2.1.74 | WP_034744287.1 or WP_035536037.1 or WP_035537863.1 or WP_035539265.1 or WP_035539590.1 or WP_084146051.1 | -
Acyl-CoA dehydrogenase (hexanoyl-CoA) | FAD + Hexanoyl-CoA (n-C6:0CoA) <-> FADH2 + Trans-Hex-2-enoyl-CoA | cytosol | 1.3.99.3 | WP_035535457.1 or WP_035535819.1 or WP_035535899.1 or WP_035537997.1 or WP_035538824.1 | -
3-hydroxyacyl-CoA dehydrogenase (3-oxohexanoyl-CoA) | (S)-3-Hydroxyhexanoyl-CoA + NAD+ -> 3-Oxohexanoyl-CoA + H+ + NADH | cytosol | 1.1.1.35 | WP_035538067.1 | -
Acetyl-CoA C-acyltransferase (hexanoyl-CoA) (r) | Acetyl-CoA + Hexanoyl-CoA (n-C6:0CoA) <-> 3-Oxooctanoyl-CoA + CoA | cytosol | 2.3.1.9 | WP_035535462.1 or WP_035539607.1 or WP_035541378.1 | -
3-hydroxyacyl-CoA dehydrogenase (3-oxooctanoyl-CoA) | 3-Oxooctanoyl-CoA + H+ + NADH <-> (S)-3-Hydroxyoctanoyl-CoA + NAD+ | cytosol | 1.1.1.35 | WP_035536338.1 | -
3-hydroxyacyl-CoA dehydratase (3-hydroxyoctanoyl-CoA) | (S)-3-Hydroxyoctanoyl-CoA <-> H2O + Trans-Oct-2-enoyl-CoA | cytosol | 4.2.1.74 | WP_034744287.1 or WP_035536037.1 or WP_035537863.1 or WP_035539265.1 or WP_035539590.1 or WP_084146051.1 | -
Acyl-CoA dehydrogenase (octanoyl-CoA) | FAD + Octanoyl-CoA (n-C8:0CoA) <-> FADH2 + Trans-Oct-2-enoyl-CoA | cytosol | 1.3.99.3 | WP_035535457.1 or WP_035535899.1 or WP_035537997.1 or WP_035538824.1 | -
3-hydroxyacyl-CoA dehydrogenase (3-oxooctanoyl-CoA) | (S)-3-Hydroxyoctanoyl-CoA + NAD+ -> 3-Oxooctanoyl-CoA + H+ + NADH | cytosol | 1.1.1.35 | WP_035538067.1 | -
Acetyl-CoA C-acyltransferase (octanoyl-CoA) (r) | Acetyl-CoA + Octanoyl-CoA (n-C8:0CoA) <-> 3-Oxodecanoyl-CoA + CoA | cytosol | 2.3.1.9 | WP_035535462.1 or WP_035539607.1 or WP_035541378.1 | -
3-hydroxyacyl-CoA dehydrogenase (3-oxodecanoyl-CoA) | 3-Oxodecanoyl-CoA + H+ + NADH <-> (S)-3-Hydroxydecanoyl-CoA + NAD+ | cytosol | 1.1.1.35 | WP_035536338.1 | -
3-hydroxyacyl-CoA dehydratase (3-hydroxydecanoyl-CoA) | (S)-3-Hydroxydecanoyl-CoA <-> Trans-Dec-2-enoyl-CoA + H2O | cytosol | 4.2.1.74 | WP_034744287.1 or WP_035536037.1 or WP_035537863.1 or WP_035539265.1 or WP_035539590.1 or WP_084146051.1 | -
Acyl-CoA dehydrogenase (decanoyl-CoA) | Decanoyl-CoA (n-C10:0CoA) + FAD <-> Trans-Dec-2-enoyl-CoA + FADH2 | cytosol | 1.3.99.3 | WP_035535457.1 or WP_035535899.1 or WP_035537997.1 or WP_035538824.1 | -
3-hydroxyacyl-CoA dehydrogenase (3-oxodecanoyl-CoA) | (S)-3-Hydroxydecanoyl-CoA + NAD+ -> 3-Oxodecanoyl-CoA + H+ + NADH | cytosol | 1.1.1.35 | WP_035538067.1 | -
Acetyl-CoA C-acyltransferase (dodecanoyl-CoA) (r) | Acetyl-CoA + Dodecanoyl-CoA (n-C12:0CoA) <-> 3-Oxotetradecanoyl-CoA + CoA | cytosol | 2.3.1.9 | WP_035535462.1 or WP_035539607.1 or WP_035541378.1 | -
3-hydroxyacyl-CoA dehydrogenase (3-oxotetradecanoyl-CoA) | 3-Oxotetradecanoyl-CoA + H+ + NADH <-> (S)-3-Hydroxytetradecanoyl-CoA + NAD+ | cytosol | 1.1.1.35 | WP_035536338.1 | -
3-hydroxyacyl-CoA dehydratase (3-hydroxytetradecanoyl-CoA) | (S)-3-Hydroxytetradecanoyl-CoA <-> H2O + Trans-Tetradec-2-enoyl-CoA | cytosol | 4.2.1.74 | WP_034744287.1 or WP_035536037.1 or WP_035537863.1 or WP_035539265.1 or WP_035539590.1 or WP_084146051.1 | -
Acyl-CoA dehydrogenase (tetradecanoyl-CoA) | FAD + Tetradecanoyl-CoA (n-C14:0CoA) <-> FADH2 + Trans-Tetradec-2-enoyl-CoA | cytosol | 1.3.99.3 | WP_035535457.1 or WP_035535899.1 or WP_035537997.1 or WP_035538824.1 | -
3-cis-2-trans-enoyl-CoA isomerase | Tetradecenoyl-CoA (n-C14:1CoA) <-> Trans-Tetradec-2-enoyl-CoA | cytosol | 5.3.3.8 | WP_034744287.1 or WP_035537863.1 or WP_035539265.1 or WP_035539590.1 or WP_084146051.1 | -
3-hydroxyacyl-CoA dehydrogenase (3-oxotetradecanoyl-CoA) | (S)-3-Hydroxytetradecanoyl-CoA + NAD+ -> 3-Oxotetradecanoyl-CoA + H+ + NADH | cytosol | 1.1.1.35 | WP_035538067.1 | -
Acetyl-CoA C-acyltransferase (tetradecanoyl-CoA) (r) | Acetyl-CoA + Tetradecanoyl-CoA (n-C14:0CoA) <-> 3-Oxohexadecanoyl-CoA + CoA | cytosol | 2.3.1.9 | WP_035535462.1 or WP_035539607.1 or WP_035541378.1 | -
3-hydroxyacyl-CoA dehydrogenase (3-oxohexadecanoyl-CoA) | 3-Oxohexadecanoyl-CoA + H+ + NADH <-> (S)-3-Hydroxyhexadecanoyl-CoA + NAD+ | cytosol | 1.1.1.35 | WP_035536338.1 | -
3-hydroxyacyl-CoA dehydratase (3-hydroxyhexadecanoyl-CoA) | (S)-3-Hydroxyhexadecanoyl-CoA <-> H2O + Trans-Hexadec-2-enoyl-CoA | cytosol | 4.2.1.74 | WP_034744287.1 or WP_035536037.1 or WP_035537863.1 or WP_035539265.1 or WP_035539590.1 or WP_084146051.1 | -
Acyl-CoA dehydrogenase (hexadecanoyl-CoA) | FAD + Palmitoyl-CoA (n-C16:0CoA) <-> FADH2 + Trans-Hexadec-2-enoyl-CoA | cytosol | 1.3.99.3 | WP_035535457.1 or WP_035535899.1 or WP_035537997.1 or WP_035538824.1 | -
3-cis-2-trans-enoyl-CoA isomerase | Hexadecenoyl-CoA (n-C16:1CoA) <-> Trans-Hexadec-2-enoyl-CoA | cytosol | 5.3.3.8 | WP_034744287.1 or WP_035537863.1 or WP_035539265.1 or WP_035539590.1 or WP_084146051.1 | -
3-hydroxyacyl-CoA dehydrogenase (3-oxohexadecanoyl-CoA) | (S)-3-Hydroxyhexadecanoyl-CoA + NAD+ -> 3-Oxohexadecanoyl-CoA + H+ + NADH | cytosol | 1.1.1.35 | WP_035538067.1 | -
Acetyl-CoA carboxylase | Acetyl-CoA + ATP + Bicarbonate -> ADP + H+ + Malonyl-CoA + Phosphate | cytosol | 6.4.1.2 | WP_035536354.1 and WP_035537943.1 and WP_035537944.1 and WP_035540877.1 | -
Malonyl-CoA-ACP transacylase | Acyl carrier protein + Malonyl-CoA <-> CoA + Malonyl-[acyl-carrier protein] | cytosol | 2.3.1.86 | WP_035535807.1 or (WP_034737469.1 and WP_035535807.1) | -
Fatty acid biosynthesis (n-C12:0) | Acetoacetyl-ACP + 14 H+ + 4 Malonyl-[acyl-carrier protein] + 10 NADPH -> 4 Acyl carrier protein + 4 CO2 + Dodecanoyl-ACP (n-C12:0ACP) + 5 H2O + 10 NADP+ | cytosol | - | WP_034736430.1 and WP_035535808.1 and WP_035535809.1 and WP_035539819.1 | -
Acetyl-CoA ACP transacylase | Acyl carrier protein + Acetyl-CoA <-> Acetyl-ACP + CoA | cytosol | 2.3.1.86 | WP_035535784.1 or WP_035535809.1 or WP_035535955.1 or (WP_034737469.1 and WP_035535784.1) | -
Beta-ketoacyl-ACP synthase | Acetyl-ACP + H+ + Malonyl-[acyl-carrier protein] -> Acyl carrier protein + Acetoacetyl-ACP + CO2 | cytosol | 2.3.1.86 | WP_035535784.1 or WP_035535809.1 or WP_035535955.1 | -
Fatty acid biosynthesis (n-C14:0) | Acetoacetyl-ACP + 17 H+ + 5 Malonyl-[acyl-carrier protein] + 12 NADPH -> 5 Acyl carrier protein + 5 CO2 + 6 H2O + Myristoyl-ACP (n-C14:0ACP) + 12 NADP+ | cytosol | - | WP_034736430.1 and WP_035535808.1 and WP_035535809.1 and WP_035539819.1 | -
Fatty acid biosynthesis (n-C16:0) | Acetoacetyl-ACP + 20 H+ + 6 Malonyl-[acyl-carrier protein] + 14 NADPH -> 6 Acyl carrier protein + 6 CO2 + 7 H2O + 14 NADP+ + Palmitoyl-ACP (n-C16:0ACP) | cytosol | - | WP_034736430.1 and WP_035535808.1 and WP_035535809.1 and WP_035539819.1 | -
3-hydroxy-myristoyl-ACP synthesis | Dodecanoyl-ACP (n-C12:0ACP) + 2 H+ + Malonyl-[acyl-carrier protein] + NADPH -> (R)-3-Hydroxytetradecanoyl-[acyl-carrier protein] + Acyl carrier protein + CO2 + NADP+ | cytosol | - | WP_035535808.1 and WP_035535809.1 | -
Beta-ketoacyl-ACP synthase (2) | Acetyl-CoA + H+ + Malonyl-[acyl-carrier protein] -> Acetoacetyl-ACP + CO2 + CoA | cytosol | 2.3.1.180 | WP_035535784.1 or WP_035535809.1 or WP_035535955.1 | -
Malonyl-ACP decarboxylase | H+ + Malonyl-[acyl-carrier protein] -> Acetyl-ACP + CO2 | cytosol | 4.1.1.87 | WP_035535784.1 or WP_035535809.1 or WP_035535955.1 | -
Acyl-CoA dehydrogenase (dodecanoyl-CoA) | Dodecanoyl-CoA (n-C12:0CoA) + FAD -> Trans-Dodec-2-enoyl-CoA + FADH2 | cytosol | 1.3.99.3 | WP_035535457.1 or WP_035535899.1 or WP_035537997.1 or WP_035538824.1 | -
3-hydroxyacyl-CoA dehydratase (3-hydroxydodecanoyl-CoA) | (S)-3-Hydroxydodecanoyl-CoA <-> Trans-Dodec-2-enoyl-CoA + H2O | cytosol | 4.2.1.74 | WP_034744287.1 or WP_035536037.1 or WP_035537863.1 or WP_035539265.1 or WP_035539590.1 or WP_084146051.1 | -
Acyl-CoA dehydrogenase (octadecanoyl-CoA) | FAD + Stearoyl-CoA (n-C18:0CoA) <-> FADH2 + Trans-Octadec-2-enoyl-CoA | cytosol | - | WP_035535457.1 or WP_035535899.1 or WP_035537997.1 or WP_035538824.1 | -
3-cis-2-trans-enoyl-CoA isomerase | Octadecenoyl-CoA (n-C18:1CoA) <-> Trans-Octadec-2-enoyl-CoA | cytosol | 5.3.3.8 | WP_034744287.1 or WP_035537863.1 or WP_035539265.1 or WP_035539590.1 or WP_084146051.1 | -
3-hydroxyacyl-CoA dehydratase (3-hydroxyoctadecanoyl-CoA) | (S)-3-Hydroxyoctadecanoyl-CoA <-> H2O + Trans-Octadec-2-enoyl-CoA | cytosol | 4.2.1.134 | WP_034744287.1 or WP_035537863.1 or WP_035539265.1 or WP_035539590.1 or WP_084146051.1 | -
3-hydroxyacyl-CoA dehydrogenase (3-oxooctadecanoyl-CoA), peroxisomal | 3-Oxooctadecanoyl-CoA + H+ + NADH <-> (S)-3-Hydroxyoctadecanoyl-CoA + NAD+ | cytosol | 1.1.1.35 | WP_035536338.1 | -
Acetyl-CoA C-acyltransferase (decanoyl-CoA) (r) | 3-Oxododecanoyl-CoA + CoA -> Acetyl-CoA + Decanoyl-CoA (n-C10:0CoA) | cytosol | 2.3.1.9 | WP_035535462.1 or WP_035539607.1 or WP_035541378.1 | -
CDP-Diacylglycerol pyrophostatase (Ecoli) | H2O + 0.02 CDPdiacylglycerol (E coli) -> CMP + 2 H+ + 0.02 Phosphatidate (E.coli) | cytosol | - | - | -
CDP-Diacylglycerol synthetase (Ecoli) | CTP + H+ + 0.02 Phosphatidate (E.coli) <-> Diphosphate + 0.02 CDPdiacylglycerol (E coli) | cytosol | - | WP_035539996.1 | -
3-hydroxyacyl-CoA dehydrogenase (3-oxododecanoyl-CoA) | 3-Oxododecanoyl-CoA + H+ + NADH <-> (S)-3-Hydroxydodecanoyl-CoA + NAD+ | cytosol | 1.1.1.35 | WP_035536338.1 | -
3-hydroxyacyl-CoA dehydrogenase (3-oxododecanoyl-CoA) | (S)-3-Hydroxydodecanoyl-CoA + NAD+ -> 3-Oxododecanoyl-CoA + H+ + NADH | cytosol | 1.1.1.35 | WP_035538067.1 | -